Flagellar assembly - Pseudomonas fakonensis
KEGG pathway pfak02040
Organism: Pseudomonas fakonensis (Prokaryotes > Bacteria > other Gammaproteobacteria > Pseudomonas)
Projected from a reference pathway through KEGG orthologs, so not all of it need apply to this organism.
Class: Cellular Processes > Cell motility

Genes:
- fliE (KSS94_19200): flagellar hook-basal body complex protein FliE [K02408]
- fliF (KSS94_19195): flagellar M-ring protein FliF [K02409]
- fliG (KSS94_19190): flagellar motor switch protein FliG [K02410]
- fliH (KSS94_19185): flagellar assembly protein FliH [K02411]
- fliI (KSS94_19180): flagellar protein export ATPase FliI [K02412; EC 7.4.2.8]
- fliJ (KSS94_19175): flagella biosynthesis chaperone FliJ [K02413]
- KSS94_19155: flagellar hook-length control protein FliK [K02414]
- fliL (KSS94_00885): flagellar basal body-associated protein FliL [K02415]
- fliL (KSS94_19150): flagellar basal body-associated protein FliL [K02415]
- fliM (KSS94_19145): flagellar motor switch protein FliM [K02416]
- fliN (KSS94_19140): flagellar motor switch protein FliN [K02417]
- fliO (KSS94_19135): flagellar biosynthetic protein FliO [K02418]
- fliP (KSS94_19130): flagellar type III secretion system pore protein FliP [K02419]
- fliQ (KSS94_19125): flagellar biosynthesis protein FliQ [K02420]
- fliR (KSS94_19120): flagellar type III secretion system protein FliR [K02421]
- flhA (KSS94_19110): flagellar biosynthesis protein FlhA [K02400]
- flhB (KSS94_19115): flagellar biosynthesis protein FlhB [K02401]
- flgA (KSS94_19370): flagellar basal body P-ring formation protein FlgA [K02386]
- flgB (KSS94_19355): flagellar basal body rod protein FlgB [K02387]
- flgC (KSS94_19350): flagellar basal body rod protein FlgC [K02388]
- flgD (KSS94_19345): flagellar hook assembly protein FlgD [K02389]
- flgE (KSS94_19340): flagellar hook protein FlgE [K02390]
- KSS94_19330: flagellar basal body rod protein FlgF [K02391]
- flgG (KSS94_19325): flagellar basal-body rod protein FlgG [K02392]
- flgH (KSS94_19320): flagellar basal body L-ring protein FlgH [K02393]
- KSS94_19315: flagellar basal body P-ring protein FlgI [K02394]
- flgJ (KSS94_19310): flagellar assembly peptidoglycan hydrolase FlgJ [K02395]
- flgK (KSS94_19305): flagellar hook-associated protein FlgK [K02396]
- KSS94_19300: flagellar hook-associated protein 3 [K02397]
- KSS94_05880: OmpA family protein [K21218]
- KSS94_19240: flagellin FliC [K02406]
- fliD (KSS94_19230): flagellar filament capping protein FliD [K02407]
- fliS (KSS94_19225): flagellar export chaperone FliS [K02422]
- KSS94_19220: flagellar protein FliT [K02423]
- motA (KSS94_24335): flagellar motor stator protein MotA [K02556]
- KSS94_19070: flagellar motor protein [K02556]
- motB (KSS94_24330): flagellar motor protein MotB [K02557]
- motD (KSS94_19065): flagellar motor protein MotD [K02557]
- flgM (KSS94_19375): flagellar biosynthesis anti-sigma factor FlgM [K02398]
- KSS94_19380: flagellar protein FlgN [K02399]
- tcyJ (KSS94_25865): cystine ABC transporter substrate-binding protein [K02424]
- KSS94_01180: transporter substrate-binding domain-containing protein [K02424]
- rpoD (KSS94_02230): RNA polymerase sigma factor RpoD [K03086]
- fleQ (KSS94_19215): transcriptional regulator FleQ [K10941]
- KSS94_21940: RNA polymerase factor sigma-54 [K03092]
- KSS94_19205: sigma-54 dependent transcriptional regulator [K10943]
- KSS94_19095: RNA polymerase sigma factor FliA [K02405]
